Lelliottia_amnigena_S16_bc16_testmultiplegenomes (TheMEMOLab/SalmonMicrobialGenomeAtlas_SMGA): Amino sugar and nucleotide sugar metabolism
Organism: Lelliottia amnigena
19 reactions and 22 genes.
The model file names no subsystems; reactions are grouped by the subsystem or pathway that their identifiers have in BiGG, VMH, KEGG or MetaCyc, so a group may be only a fragment of its pathway.

1. chitobiose N acetylglucosaminohydrolase, EC 3.2.1.52
   H2O + N,N'-diacetylchitobiose -> 2 N-Acetyl-D-glucosamine  (cytosol)
   Genes: Lelliottia_amnigena_S16_bc16__testmultiplegenomes.RAST.CDS.1896 or Lelliottia_amnigena_S16_bc16__testmultiplegenomes.RAST.CDS.653

2. ATP N acetyl D glucosamine 6 phosphotransferase, EC 2.7.1.59
   ATP + N-Acetyl-D-glucosamine -> H+ + ADP + N-Acetyl-D-glucosamine 6-phosphate  (cytosol)
   Genes: Lelliottia_amnigena_S16_bc16__testmultiplegenomes.RAST.CDS.637

3. N Acetyl D glucosamine 6 phosphate amidohydrolase, EC 3.5.1.25
   H2O + N-Acetyl-D-glucosamine 6-phosphate <-> Acetate + D-Glucosamine 6-phosphate  (cytosol)
   Genes: Lelliottia_amnigena_S16_bc16__testmultiplegenomes.RAST.CDS.1134

4. D glucosamine 6 phosphate aminohydrolase ketol isomerizing, EC 3.5.99.6
   H2O + D-Glucosamine 6-phosphate -> Ammonium + D-Fructose 6-phosphate  (cytosol)
   Genes: Lelliottia_amnigena_S16_bc16__testmultiplegenomes.RAST.CDS.1132 or Lelliottia_amnigena_S16_bc16__testmultiplegenomes.RAST.CDS.1133

5. D Glucosamine 1 phosphate 1 6 phosphomutase, EC 5.4.2.10
   D-Glucosamine 1-phosphate <-> D-Glucosamine 6-phosphate  (cytosol)
   Genes: Lelliottia_amnigena_S16_bc16__testmultiplegenomes.RAST.CDS.3011

6. N Acetyl D glucosamine 6 phosphate 2 epimerase, EC 5.1.3.9
   N-Acetyl-D-glucosamine 6-phosphate <-> N-Acetyl-D-mannosamine 6-phosphate  (cytosol)
   Genes: Lelliottia_amnigena_S16_bc16__testmultiplegenomes.RAST.CDS.3433

7. N acetylmuramate 6 phosphate hydro lyase N acetyl D glucosamine 6 phosphate forming, EC 4.2.1.126
   H2O + N-acetylmuramate 6-phosphate <-> H+ + D-Lactate + N-Acetyl-D-glucosamine 6-phosphate  (cytosol)
   Genes: Lelliottia_amnigena_S16_bc16__testmultiplegenomes.RAST.CDS.3697

8. N Acetylneuraminate pyruvate lyase N acetyl D mannosamine forming, EC 2.7.1.59, 4.1.3.3, 4.2.1.66
   N-Acetylneuraminate <-> Pyruvate + N-Acetyl-D-mannosamine  (cytosol)
   Genes: Lelliottia_amnigena_S16_bc16__testmultiplegenomes.RAST.CDS.2952

9. ATP N acyl D mannosamine 6 phosphotransferase, EC 2.7.1.60
   ATP + N-Acetyl-D-mannosamine -> H+ + ADP + N-Acetyl-D-mannosamine 6-phosphate  (cytosol)
   Genes: Lelliottia_amnigena_S16_bc16__testmultiplegenomes.RAST.CDS.2954

10. UDP N acetylmuramate NADP plus oxidoreductase, EC 1.1.1.158, 1.3.1.98
   Nicotinamide adenine dinucleotide phosphate + UDP-N-acetylmuramate <-> H+ + Nicotinamide adenine dinucleotide phosphate - reduced + UDP-N-acetyl-3-O-(1-carboxyvinyl)-D-glucosamine  (cytosol)
   Genes: Lelliottia_amnigena_S16_bc16__testmultiplegenomes.RAST.CDS.2630 or Lelliottia_amnigena_S16_bc16__testmultiplegenomes.RAST.CDS.2629

11. Acetyl CoA D glucosamine 1 phosphate N acetyltransferase, EC 2.3.1.157
   Acetyl-CoA + D-Glucosamine 1-phosphate -> H+ + Coenzyme A + N-Acetyl-D-glucosamine 1-phosphate  (cytosol)
   Genes: (Lelliottia_amnigena_S16_bc16__testmultiplegenomes.RAST.CDS.2413 or Lelliottia_amnigena_S16_bc16__testmultiplegenomes.RAST.CDS.2412) and (Lelliottia_amnigena_S16_bc16__testmultiplegenomes.RAST.CDS.2413 or Lelliottia_amnigena_S16_bc16__testmultiplegenomes.RAST.CDS.2412)

12. UTP N acetyl alpha D glucosamine 1 phosphate uridylyltransferase, EC 2.7.7.23
   UTP + N-Acetyl-D-glucosamine 1-phosphate -> Diphosphate + UDP-N-acetyl-D-glucosamine  (cytosol)
   Genes: (Lelliottia_amnigena_S16_bc16__testmultiplegenomes.RAST.CDS.2413 or Lelliottia_amnigena_S16_bc16__testmultiplegenomes.RAST.CDS.2412) and (Lelliottia_amnigena_S16_bc16__testmultiplegenomes.RAST.CDS.2413 or Lelliottia_amnigena_S16_bc16__testmultiplegenomes.RAST.CDS.2412)

13. UDP N acetyl D glucosamine 2 epimerase, EC 3.2.1.183, 5.1.3.14
   H2O + UDP-N-acetyl-D-glucosamine -> UDP + N-Acetyl-D-mannosamine  (cytosol)
   Genes: Lelliottia_amnigena_S16_bc16__testmultiplegenomes.RAST.CDS.2573 or Lelliottia_amnigena_S16_bc16__testmultiplegenomes.RAST.CDS.2572

14. UDP N acetyl D glucosamine 2 epimerase, EC 5.1.3.14
   UDP-N-acetyl-D-glucosamine <-> UDP-N-acetyl-D-mannosamine  (cytosol)
   Genes: Lelliottia_amnigena_S16_bc16__testmultiplegenomes.RAST.CDS.2573 or Lelliottia_amnigena_S16_bc16__testmultiplegenomes.RAST.CDS.2572

15. UDP N acetyl D mannosamine NAD plus 1 oxidoreductase, EC 1.1.1.-, 1.1.1.336
   H2O + 2 Nicotinamide adenine dinucleotide + UDP-N-acetyl-D-mannosamine <-> 3 H+ + 2 Nicotinamide adenine dinucleotide - reduced + UDP-N-acetyl-D-mannosaminouronate  (cytosol)
   Genes: Lelliottia_amnigena_S16_bc16__testmultiplegenomes.RAST.CDS.2574

16. Phosphoenolpyruvate UDP N acetyl D glucosamine 1 carboxyvinyl transferase, EC 2.5.1.7
   Phosphoenolpyruvate + UDP-N-acetyl-D-glucosamine -> Phosphate + UDP-N-acetyl-3-O-(1-carboxyvinyl)-D-glucosamine  (cytosol)
   Genes: Lelliottia_amnigena_S16_bc16__testmultiplegenomes.RAST.CDS.2993 or Lelliottia_amnigena_S16_bc16__testmultiplegenomes.RAST.CDS.2992

17. R07658, EC 1.1.1.305
   Nicotinamide adenine dinucleotide + UDP-D-glucuronate -> CO2 + Nicotinamide adenine dinucleotide - reduced + udp4kp  (cytosol)
   Genes: Lelliottia_amnigena_S16_bc16__testmultiplegenomes.RAST.CDS.4851

18. R07659, EC 2.6.1.87, 2.6.1.92
   L-Glutamate + udp4kp <-> 2-Oxoglutarate + udpadolarab  (cytosol)
   Genes: Lelliottia_amnigena_S16_bc16__testmultiplegenomes.RAST.CDS.4849

19. R07660, EC 2.1.2.13
   10-Formyltetrahydrofolate + udpadolarab <-> H+ + 5,6,7,8-Tetrahydrofolate + u5dpb  (cytosol)
   Genes: Lelliottia_amnigena_S16_bc16__testmultiplegenomes.RAST.CDS.4851

Genes: Lelliottia_amnigena_S16_bc16__testmultiplegenomes.RAST.CDS.1896, Lelliottia_amnigena_S16_bc16__testmultiplegenomes.RAST.CDS.653, Lelliottia_amnigena_S16_bc16__testmultiplegenomes.RAST.CDS.2573, Lelliottia_amnigena_S16_bc16__testmultiplegenomes.RAST.CDS.2572, Lelliottia_amnigena_S16_bc16__testmultiplegenomes.RAST.CDS.2413, Lelliottia_amnigena_S16_bc16__testmultiplegenomes.RAST.CDS.2412, Lelliottia_amnigena_S16_bc16__testmultiplegenomes.RAST.CDS.2993, Lelliottia_amnigena_S16_bc16__testmultiplegenomes.RAST.CDS.2992, Lelliottia_amnigena_S16_bc16__testmultiplegenomes.RAST.CDS.1132, Lelliottia_amnigena_S16_bc16__testmultiplegenomes.RAST.CDS.1133, Lelliottia_amnigena_S16_bc16__testmultiplegenomes.RAST.CDS.637, Lelliottia_amnigena_S16_bc16__testmultiplegenomes.RAST.CDS.2952, Lelliottia_amnigena_S16_bc16__testmultiplegenomes.RAST.CDS.1134, Lelliottia_amnigena_S16_bc16__testmultiplegenomes.RAST.CDS.3011, Lelliottia_amnigena_S16_bc16__testmultiplegenomes.RAST.CDS.3433, Lelliottia_amnigena_S16_bc16__testmultiplegenomes.RAST.CDS.2954, Lelliottia_amnigena_S16_bc16__testmultiplegenomes.RAST.CDS.2630, Lelliottia_amnigena_S16_bc16__testmultiplegenomes.RAST.CDS.2629, Lelliottia_amnigena_S16_bc16__testmultiplegenomes.RAST.CDS.2574, Lelliottia_amnigena_S16_bc16__testmultiplegenomes.RAST.CDS.4851, Lelliottia_amnigena_S16_bc16__testmultiplegenomes.RAST.CDS.4849, Lelliottia_amnigena_S16_bc16__testmultiplegenomes.RAST.CDS.3697